# Pyruvate metabolism - Deinococcus sp. AJ005
KEGG pathway dein00620
Organism: Deinococcus sp. AJ005 (Prokaryotes > Bacteria > Deinococcota > Deinococcus)
Genes are placed on KEGG's reference pathway by orthology. The organism may not use every step.
Class: Metabolism > Carbohydrate metabolism

Pyruvate oxidation, pyruvate => acetyl-CoA (module M00307, complete in this genome):
Step 1: Pyruvate + Thiamin diphosphate => 2-(alpha-Hydroxyethyl)thiamine diphosphate. Pyruvate + Thiamin diphosphate <=> 2-(alpha-Hydroxyethyl)thiamine diphosphate + CO2 (R00014, EC 1.2.4.1). Catalysed by pyruvate dehydrogenase E1 component subunit alpha: pdhA (DAAJ005_14925); pyruvate dehydrogenase E1 component subunit beta: DAAJ005_14920; pyruvate dehydrogenase E1 component: aceE (DAAJ005_17895).
Step 2: 2-(alpha-Hydroxyethyl)thiamine diphosphate + Enzyme N6-(lipoyl)lysine <=> [Dihydrolipoyllysine-residue acetyltransferase] S-acetyldihydrolipoyllysine + Thiamin diphosphate (R03270, EC 1.2.4.1). Catalysed by pyruvate dehydrogenase E1 component subunit alpha: pdhA; pyruvate dehydrogenase E1 component subunit beta: DAAJ005_14920; pyruvate dehydrogenase E1 component: aceE.
Step 3: [Dihydrolipoyllysine-residue acetyltransferase] S-acetyldihydrolipoyllysine <=> Acetyl-CoA + Enzyme N6-(dihydrolipoyl)lysine. Acetyl-CoA + Enzyme N6-(dihydrolipoyl)lysine <=> CoA + [Dihydrolipoyllysine-residue acetyltransferase] S-acetyldihydrolipoyllysine (R02569, EC 2.3.1.12). Catalysed by pyruvate dehydrogenase E2 component (dihydrolipoyllysine-residue acetyltransferase): DAAJ005_17900.
  Alternative to steps 1-3: Pyruvate => Acetyl-CoA. Pyruvate + CoA + NAD+ <=> Acetyl-CoA + CO2 + NADH + H+ (R00209, EC 1.2.1.104). Catalysed by pyruvate dehydrogenase E1 component subunit alpha: pdhA; pyruvate dehydrogenase E1 component subunit beta: DAAJ005_14920; pyruvate dehydrogenase E1 component: aceE; dihydrolipoyl dehydrogenase: lpdA (DAAJ005_04305), lpdA (DAAJ005_05800); pyruvate dehydrogenase E2 component (dihydrolipoyllysine-residue acetyltransferase): DAAJ005_17900.
Step 4: Enzyme N6-(dihydrolipoyl)lysine <=> Enzyme N6-(lipoyl)lysine. Enzyme N6-(dihydrolipoyl)lysine + NAD+ <=> Enzyme N6-(lipoyl)lysine + NADH + H+ (R07618, EC 1.8.1.4). Catalysed by dihydrolipoyl dehydrogenase: lpdA.

Phosphate acetyltransferase-acetate kinase pathway, acetyl-CoA => acetate (module M00579, complete in this genome):
Step 1: Acetyl-CoA <=> Acetyl phosphate. Acetyl-CoA + Orthophosphate <=> CoA + Acetyl phosphate (R00230, EC 2.3.1.8). Catalysed by phosphate acetyltransferase: DAAJ005_17910.
Step 2: Acetyl phosphate <=> Acetate. ATP + Acetate <=> ADP + Acetyl phosphate (R00315, EC 2.7.2.1). Catalysed by acetate kinase: DAAJ005_17915.

CAM (Crassulacean acid metabolism), dark (module M00168, complete in this genome):
Step 1: Phosphoenolpyruvate + CO2 => Oxaloacetate. Orthophosphate + Oxaloacetate <=> H2O + Phosphoenolpyruvate + CO2 (R00345, EC 4.1.1.31). Catalysed by phosphoenolpyruvate carboxylase: DAAJ005_10460.
Step 2: Oxaloacetate <=> (S)-Malate. (S)-Malate + NAD+ <=> Oxaloacetate + NADH + H+ (R00342, EC 1.1.1.37). Catalysed by malate dehydrogenase: DAAJ005_17085.

Further reactions:
  Pyruvate <=> Phosphoenolpyruvate. ATP + Pyruvate + H2O <=> AMP + Phosphoenolpyruvate + Orthophosphate (R00199, EC 2.7.9.2). Catalysed by pyruvate, water dikinase: ppsA (DAAJ005_05285).
  Phosphoenolpyruvate => Pyruvate. ATP + Pyruvate <=> ADP + Phosphoenolpyruvate (R00200, EC 2.7.1.40). Catalysed by pyruvate kinase: pyk (DAAJ005_02095).
  Acetyl phosphate => Acetate. Acetyl phosphate + H2O <=> Acetate + Orthophosphate (R00317, EC 3.6.1.7). Catalysed by acylphosphatase: DAAJ005_09505.
  Acetate <=> Acetyl adenylate. ATP + Acetate <=> Diphosphate + Acetyl adenylate (R00316, EC 6.2.1.1). Catalysed by acetyl-CoA synthetase: DAAJ005_05100, acs (DAAJ005_16340).
  Acetyl adenylate <=> Acetyl-CoA. Acetyl adenylate + CoA <=> AMP + Acetyl-CoA (R00236, EC 6.2.1.1). Catalysed by acetyl-CoA synthetase: DAAJ005_05100, acs.
  Acetyl-CoA => Acetoacetyl-CoA. 2 Acetyl-CoA <=> CoA + Acetoacetyl-CoA (R00238, EC 2.3.1.9). Catalysed by acetyl-CoA C-acetyltransferase: DAAJ005_10145, DAAJ005_07455, DAAJ005_16475.
  Acetyl-CoA => (R)-2-Hydroxybutane-1,2,4-tricarboxylate. Acetyl-CoA + H2O + 2-Oxoglutarate <=> (R)-2-Hydroxybutane-1,2,4-tricarboxylate + CoA (R00271, EC 2.3.3.14). Catalysed by homocitrate synthase: lysS (DAAJ005_07905).
  Acetyl-CoA => (S)-Malate. (S)-Malate + CoA <=> Acetyl-CoA + H2O + Glyoxylate (R00472, EC 2.3.3.9). Catalysed by malate synthase: aceB (DAAJ005_17820), DAAJ005_17830.
  (S)-Malate <=> Pyruvate. (S)-Malate + NAD+ <=> Pyruvate + CO2 + NADH + H+ (R00214, EC 1.1.1.38). Catalysed by malate dehydrogenase (oxaloacetate-decarboxylating): DAAJ005_08730, DAAJ005_17850.
  Acetyl-CoA => Malonyl-CoA. ATP + Acetyl-CoA + HCO3- <=> ADP + Orthophosphate + Malonyl-CoA (R00742, EC 6.4.1.2). Catalysed by acetyl-CoA carboxylase, biotin carboxylase subunit: accC (DAAJ005_05825); acetyl-CoA carboxylase carboxyl transferase subunit alpha: DAAJ005_14555; acetyl-CoA carboxylase carboxyl transferase subunit beta: DAAJ005_14560; acetyl-CoA carboxylase biotin carboxyl carrier protein: accB (DAAJ005_05820).
  Acetyl-CoA => alpha-Isopropylmalate. alpha-Isopropylmalate + CoA <=> Acetyl-CoA + 3-Methyl-2-oxobutanoic acid + H2O (R01213, EC 2.3.3.13). Catalysed by 2-isopropylmalate synthase: DAAJ005_09140.
  (R)-Lactate => Pyruvate. (R)-Lactate + 2 Ferricytochrome c <=> Pyruvate + 2 Ferrocytochrome c + 2 H+ (R00197, EC 1.1.2.4). Catalysed by D-lactate dehydrogenase (cytochrome): DAAJ005_04950.
  Oxaloacetate <=> Phosphoenolpyruvate. ATP + Oxaloacetate <=> ADP + Phosphoenolpyruvate + CO2 (R00341, EC 4.1.1.49). Catalysed by phosphoenolpyruvate carboxykinase (ATP): pckA (DAAJ005_11320).
  Phosphoenolpyruvate => Pyruvate. Nucleoside triphosphate + Pyruvate <=> NDP + Phosphoenolpyruvate (R02320, EC 2.7.1.40). Catalysed by pyruvate kinase: pyk.
  (S)-Malate <=> Fumarate. (S)-Malate <=> Fumarate + H2O (R01082, EC 4.2.1.2). Catalysed by fumarate hydratase, class II: fumC (DAAJ005_02295).
  (S)-Lactate => Acetate. (S)-Lactate + Oxygen <=> Acetate + CO2 + H2O (R00319, EC 1.13.12.4). Catalysed by lactate 2-monooxygenase: DAAJ005_07855.
  (S)-Lactate <=> Pyruvate. (S)-Lactate + NAD+ <=> Pyruvate + NADH + H+ (R00703, EC 1.1.1.27). Catalysed by L-lactate dehydrogenase: DAAJ005_14255.
  Ethanol <=> Acetaldehyde. Ethanol + NADP+ <=> Acetaldehyde + NADPH + H+ (R00746, EC 1.1.1.2). Catalysed by alcohol dehydrogenase (NADP+): DAAJ005_01300.
  Acetaldehyde <=> Acetate. Acetaldehyde + NAD+ + H2O <=> Acetate + NADH + H+ (R00710, EC 1.2.1.3). Catalysed by aldehyde dehydrogenase (NAD+): DAAJ005_07560.
  (R)-S-Lactoylglutathione => (R)-Lactate. (R)-S-Lactoylglutathione + H2O <=> Glutathione + (R)-Lactate (R01736, EC 3.1.2.6). Catalysed by hydroxyacylglutathione hydrolase: DAAJ005_14340, DAAJ005_04725.
  (R)-S-Lactoylglutathione <=> Methylglyoxal. (R)-S-Lactoylglutathione <=> Glutathione + Methylglyoxal (R02530, EC 4.4.1.5). Catalysed by lactoylglutathione lyase: DAAJ005_13325.

Compounds on the reference map, across all species:
Pyruvate; Acetyl-CoA; Acetate; Oxaloacetate; Succinate; Formate; Thiamin diphosphate; Phosphoenolpyruvate; Malonyl-CoA; Acetaldehyde; Fumarate; (S)-Malate; (S)-Lactate; Acetyl phosphate; (R)-Lactate; Acetoacetyl-CoA; (S)-Lactaldehyde; Ethanol; Methylglyoxal; (R)-Lactaldehyde; (R)-2-Hydroxybutane-1,2,4-tricarboxylate; (R)-2-Ethylmalate; alpha-Isopropylmalate; Acetylenedicarboxylate; (R)-S-Lactoylglutathione; 2-Hydroxyethylenedicarboxylate; 2-(alpha-Hydroxyethyl)thiamine diphosphate; Acetyl adenylate; 2-Propylmalate; Enzyme N6-(lipoyl)lysine; Enzyme N6-(dihydrolipoyl)lysine; [Dihydrolipoyllysine-residue acetyltransferase] S-acetyldihydrolipoyllysine

Modules complete in this genome:
  Phosphate acetyltransferase-acetate kinase pathway, acetyl-CoA => acetate (M00579)
  CAM (Crassulacean acid metabolism), dark (M00168)
  Pyruvate oxidation, pyruvate => acetyl-CoA (M00307)

Related pathways:
  Glycolysis / Gluconeogenesis; Citrate cycle (TCA cycle); Fatty acid biosynthesis; Alanine, aspartate and glutamate metabolism; Glycine, serine and threonine metabolism; Valine, leucine and isoleucine biosynthesis; Lysine biosynthesis; Glyoxylate and dicarboxylate metabolism; Propanoate metabolism; Butanoate metabolism; Nicotinate and nicotinamide metabolism; Biosynthesis of enediyne antibiotics
